IMP biosynthesis via salvage pathway in Vagococcus coleopterorum

Class: Purine metabolism. Proteins placed by automatic annotation (unreviewed entries).

Sub-pathway: IMP from hypoxanthine
Step 1 of 1: hypoxanthine phosphoribosyltransferase (EC 2.4.2.8). Genes: hpt (G7081_02565, A0A6G8AM50)
  IMP + diphosphate = hypoxanthine + 5-phospho-alpha-D-ribose 1-diphosphate [RHEA:17973]
  GMP + diphosphate = guanine + 5-phospho-alpha-D-ribose 1-diphosphate [RHEA:25424]
